Organism: Solilutibacter tolerans. Proteins placed by automatic annotation (unreviewed entries).

Sub-pathway: L-valine from pyruvate
Step 4 of 4: branched-chain-amino-acid transaminase (EC 2.6.1.42). Genes: ilvE (SAMN05421546_1586, A0A1N6U8V4)
  L-isoleucine + 2-oxoglutarate = (S)-3-methyl-2-oxopentanoate + L-glutamate [RHEA:24801]
  L-leucine + 2-oxoglutarate = 4-methyl-2-oxopentanoate + L-glutamate [RHEA:18321]
  L-valine + 2-oxoglutarate = 3-methyl-2-oxobutanoate + L-glutamate [RHEA:24813]

Pathway: L-valine biosynthesis (amino-acid biosynthesis) in Solilutibacter tolerans.
